L-arabinan degradation in Deinococcus peraridilitoris DSM 19664

Class: Glycan metabolism. Proteins placed by automatic annotation (unreviewed entries).

Other members. Genes: Deipe_0764 (K9ZXM1), Deipe_0770 (K9ZZI2)
